Urate degradation in Delftia acidovorans SPH-1

Class: Purine metabolism. Proteins placed by automatic annotation (unreviewed entries).

Other members. Genes: Daci_2109 (A9BV85)
